Pyruvate metabolism in Propionibacterium acidifaciens F0233
Subsystem of AGORA2 Propionibacterium acidifaciens F0233, a genome-scale metabolic model of Propionibacterium acidifaciens F0233, version 2.01. It holds 12 reactions and 16 genes.
Reactions are grouped by the subsystem they have in other AGORA2 strains.

- D-Glyceraldehyde + H+ + NADH ⇌ Glycerol + NAD+ in the cytoplasm. alcohol dehydrogenase (glycerol) (EC 1.1.1.1), encoded by HMPREF0682_RS02805 or HMPREF0682_RS03335. MetaNetX MNXR68334.
- glycerone + Phosphoenolpyruvate → Dihydroxyacetone phosphate + Pyruvate in the cytoplasm. Dihydroxyacetone phosphotransferase (EC 2.7.1.121), encoded by HMPREF0682_RS01835 or HMPREF0682_RS01835 or HMPREF0682_RS01840 or HMPREF0682_RS01845. MetaNetX MNXR1539.
- 2 Ferricytochrome c + L-lactate ⇌ 2 Ferrocytochrome C + 2 H+ + Pyruvate in the cytoplasm. L-Lactate dehydrogenase, reversible (EC 1.1.2.3), encoded by HMPREF0682_RS08875. MetaNetX MNXR69303.
- CoA + Pyruvate → Acetyl-CoA + Formate in the cytoplasm. pyruvate formate lyase (EC 2.3.1.54), encoded by HMPREF0682_RS09660 or HMPREF0682_RS09665 or HMPREF0682_RS09670. MetaNetX MNXR4175.
- Acetyl-CoA + Carboxybiotin-carboxyl-carrier protein → Holocarboxylase (biotin covalent bound to Lys residue of apoC) + Malonyl-CoA in the cytoplasm. Acetyl-CoA:carbon-dioxide ligase (ADP-forming) (EC 6.4.1.2), encoded by HMPREF0682_RS12475 and HMPREF0682_RS12475. MetaNetX MNXR48676.
- Acetyl-CoA + CO2 + Reduced ferredoxin ⇌ CoA + Oxidized ferredoxin + H+ + Pyruvate in the cytoplasm. Pyruvate-flavodoxin oxidoreductase (EC 1.2.7.-) (EC 1.2.7.1), encoded by HMPREF0682_RS06655 or HMPREF0682_RS05850. MetaNetX MNXR84837.
- Acetyl-CoA + phosphate ⇌ Acetyl phosphate + CoA in the cytoplasm. phosphotransacetylase (EC 2.3.1.8), encoded by HMPREF0682_RS02275. MetaNetX MNXR4502.
- Acetate + ATP ⇌ Acetyl phosphate + ADP in the cytoplasm. acetate kinase (EC 2.7.2.1), encoded by HMPREF0682_RS02270. MetaNetX MNXR390.
- Acetyl phosphate + H2O → Acetate + H+ + phosphate in the cytoplasm. acylphosphatase (2) (EC 3.6.1.7), encoded by HMPREF0682_RS09165. MetaNetX MNXR461.
- H2O + (R)-S-lactoylglutathionate(1-) → Reduced glutathione + H+ + D-lactate in the cytoplasm. Hydroxyacylglutathione Hydrolase (EC 3.1.2.6), encoded by HMPREF0682_RS08375. Rhea 25248; KEGG R01736; MetaNetX MNXR100353.
- L-lactate + Ubiquinone-8 → Pyruvate + Ubiquinol-8 in the cytoplasm. L-Lactate dehydrogenase (ubiquinone) (EC 1.1.2.3), encoded by HMPREF0682_RS08875. MetaNetX MNXR55668.
- L-lactate + Menaquinone 8 → Menaquinol 8 + Pyruvate in the cytoplasm. L-Lactate dehydrogenase (menaquinone) (EC 1.1.2.3), encoded by HMPREF0682_RS08875. MetaNetX MNXR69304.

Genes: HMPREF0682_RS12475, HMPREF0682_RS02270, HMPREF0682_RS09165, HMPREF0682_RS02805, HMPREF0682_RS03335, HMPREF0682_RS01835, HMPREF0682_RS01840, HMPREF0682_RS01845, HMPREF0682_RS08375, HMPREF0682_RS08875, HMPREF0682_RS09660, HMPREF0682_RS09665, HMPREF0682_RS09670, HMPREF0682_RS06655, HMPREF0682_RS05850, HMPREF0682_RS02275